Nucleotide metabolism > purines > ribonucleotide (RN) anabolism
Panicum hallii, MapMan bin assignment (PLAZA 5.0)

Identifier: 6.1.1
Parent bin: Nucleotide metabolism > purines
Child terms with annotated genes: Nucleotide metabolism > purines > ribonucleotide (RN) anabolism > phosphoribosyldiphosphate 5-amidotransferase (2); Nucleotide metabolism > purines > ribonucleotide (RN) anabolism > adenylosuccinate synthase (3); Nucleotide metabolism > purines > ribonucleotide (RN) anabolism > glycinamide RN synthetase (GARS) (2); Nucleotide metabolism > purines > ribonucleotide (RN) anabolism > glycinamide RN transformylase (1); Nucleotide metabolism > purines > ribonucleotide (RN) anabolism > formylglycinamidine RN synthase (2); Nucleotide metabolism > purines > ribonucleotide (RN) anabolism > aminoimidazole RN synthase (1); Nucleotide metabolism > purines > ribonucleotide (RN) anabolism > aminoimidazole RN carboxylase (1); Nucleotide metabolism > purines > ribonucleotide (RN) anabolism > N-succinyl 5-aminoimidazole-4-carboxamide RN synthase (1); Nucleotide metabolism > purines > ribonucleotide (RN) anabolism > adenylosuccinate lyase (1); Nucleotide metabolism > purines > ribonucleotide (RN) anabolism > bifunctional 5-aminoimidazole-4-carboxamide RN transformylase and IMP cyclohydrolase (2)

Nucleotide metabolism > purines > ribonucleotide (RN) anabolism > phosphoribosyldiphosphate 5-amidotransferase (2):
Pahal.3G269900, Pahal.5G073700

Nucleotide metabolism > purines > ribonucleotide (RN) anabolism > adenylosuccinate synthase (3):
- Pahal.8G030800
- Pahal.9G126200
- Pahal.9G585600

Nucleotide metabolism > purines > ribonucleotide (RN) anabolism > glycinamide RN synthetase (GARS) (2):
Pahal.3G055100, Pahal.8G075100

Nucleotide metabolism > purines > ribonucleotide (RN) anabolism > glycinamide RN transformylase (1):
- Pahal.7G151600

Nucleotide metabolism > purines > ribonucleotide (RN) anabolism > formylglycinamidine RN synthase (2):
- Pahal.5G036500
- Pahal.9G113400

Nucleotide metabolism > purines > ribonucleotide (RN) anabolism > aminoimidazole RN synthase (1):
Pahal.3G144800

Nucleotide metabolism > purines > ribonucleotide (RN) anabolism > aminoimidazole RN carboxylase (1):
- Pahal.5G511400

Nucleotide metabolism > purines > ribonucleotide (RN) anabolism > N-succinyl 5-aminoimidazole-4-carboxamide RN synthase (1):
Pahal.2G295600

Nucleotide metabolism > purines > ribonucleotide (RN) anabolism > adenylosuccinate lyase (1):
- Pahal.9G488200

Nucleotide metabolism > purines > ribonucleotide (RN) anabolism > bifunctional 5-aminoimidazole-4-carboxamide RN transformylase and IMP cyclohydrolase (2):
- Pahal.2G362400
- Pahal.6G067400
